Organism: Homo sapiens

Components:
1. METAP1D (Methionine aminopeptidase 1D, mitochondrial, UniProt Q6UB28)
2. LRRC56 (Leucine-rich repeat-containing protein 56, UniProt Q8IYG6)

hu.MAP: huMAP3_09077.1
Evidence: machine learning method evidence used in automatic assertion (ECO:0008004)

Complex: Predicted complex LRRC56-METAP1D
Complex Portal accession: CPX-10885